Organism: Gordonia araii NBRC 100433. Proteins placed by automatic annotation (unreviewed entries).

Other members. Genes: lspA (GOARA_052_00500, G7H2S6)

Pathway: lipoprotein biosynthesis (signal peptide cleavage) (protein modification) in Gordonia araii NBRC 100433.
